Hexose metabolism in Pedobacter xixiisoli

Class: Carbohydrate metabolism. Proteins placed by automatic annotation (unreviewed entries).

Member: aldose 1-epimerase (EC 5.1.3.3). Genes: SAMN06297358_1186 (A0A285ZUN1), SAMN06297358_1502 (A0A285ZXA6), SAMN06297358_2056 (A0A285ZZK7)
  alpha-D-glucose = beta-D-glucose [RHEA:10264]
